Paraburkholderia_fungorum_MAG_07_testmultiplegenomes (TheMEMOLab/SalmonMicrobialGenomeAtlas_SMGA): Ascorbate and aldarate metabolism
Organism: Paraburkholderia fungorum
9 reactions and 10 genes.
The model file names no subsystems; reactions are grouped by the subsystem or pathway that their identifiers have in BiGG, VMH, KEGG or MetaCyc, so a group may be only a fragment of its pathway.

- H2O + ab14lac_L => H+ + arabt_L in the cytosol. L Arabinono 1 4 lactone lactonohydrolase (EC 3.1.1.15), encoded by Paraburkholderia_fungorum_MAG_07__testmultiplegenomes.RAST.CDS.6291.
- arabt_L => H2O + 2ddpent in the cytosol. L Arabinonate hydro lyase (EC 4.2.1.25), encoded by Paraburkholderia_fungorum_MAG_07__testmultiplegenomes.RAST.CDS.8543 or Paraburkholderia_fungorum_MAG_07__testmultiplegenomes.RAST.CDS.895.
- 2ddpent => H2O + 2 5 Dioxopentanoate in the cytosol. 2 Dehydro 3 deoxy L arabinonate hydro lyase (EC 4.2.1.141, 4.2.1.43), encoded by Paraburkholderia_fungorum_MAG_07__testmultiplegenomes.RAST.CDS.9140.
- D-Glucarate => H2O + 5-Dehydro-4-deoxy-D-glucarate in the cytosol. D Glucarate hydro lyase (EC 4.2.1.40), encoded by Paraburkholderia_fungorum_MAG_07__testmultiplegenomes.RAST.CDS.5009.
- H+ + 5-Dehydro-4-deoxy-D-glucarate => H2O + CO2 + 2 5 Dioxopentanoate in the cytosol. 5 Dehydro 4 deoxy D glucarate hydro lyase decarboxylating (EC 4.2.1.41), encoded by Paraburkholderia_fungorum_MAG_07__testmultiplegenomes.RAST.CDS.8660 or Paraburkholderia_fungorum_MAG_07__testmultiplegenomes.RAST.CDS.5010.
- 5-Dehydro-4-deoxy-D-glucarate <=> 2-Hydroxy-3-oxopropanoate + Pyruvate in the cytosol. 5 Dehydro 4 deoxy D glucarate tartronate semialdehyde lyase (EC 4.1.2.20), encoded by Paraburkholderia_fungorum_MAG_07__testmultiplegenomes.RAST.CDS.8656 or Paraburkholderia_fungorum_MAG_07__testmultiplegenomes.RAST.CDS.8398.
- 2-Hydroxy-3-oxopropanoate + Pyruvate <=> 2dh3dglc in the cytosol. R03277 (EC 4.1.2.20), encoded by Paraburkholderia_fungorum_MAG_07__testmultiplegenomes.RAST.CDS.8656 or Paraburkholderia_fungorum_MAG_07__testmultiplegenomes.RAST.CDS.8398.
- D Galactarate => H2O + 5-Dehydro-4-deoxy-D-glucarate in the cytosol. galactarate hydro lyase 5 dehydro 4 deoxy D glucarate forming (EC 4.2.1.42), encoded by Paraburkholderia_fungorum_MAG_07__testmultiplegenomes.RAST.CDS.8662.
- D-Glucarate => H2O + 2dh3dglc in the cytosol. D glucarate hydro lyase (EC 4.2.1.40), encoded by Paraburkholderia_fungorum_MAG_07__testmultiplegenomes.RAST.CDS.5009.

Genes: Paraburkholderia_fungorum_MAG_07__testmultiplegenomes.RAST.CDS.9140, Paraburkholderia_fungorum_MAG_07__testmultiplegenomes.RAST.CDS.8660, Paraburkholderia_fungorum_MAG_07__testmultiplegenomes.RAST.CDS.5010, Paraburkholderia_fungorum_MAG_07__testmultiplegenomes.RAST.CDS.8543, Paraburkholderia_fungorum_MAG_07__testmultiplegenomes.RAST.CDS.895, Paraburkholderia_fungorum_MAG_07__testmultiplegenomes.RAST.CDS.6291, Paraburkholderia_fungorum_MAG_07__testmultiplegenomes.RAST.CDS.5009, Paraburkholderia_fungorum_MAG_07__testmultiplegenomes.RAST.CDS.8656, Paraburkholderia_fungorum_MAG_07__testmultiplegenomes.RAST.CDS.8398, Paraburkholderia_fungorum_MAG_07__testmultiplegenomes.RAST.CDS.8662